Organism: Utricularia gibba
Source: MapMan bin assignment (PLAZA 5.0)

Aldehyde dehydrogenase (2):
unitig_22.g6466, unitig_8.g3168

MapMan bin: Carbohydrate metabolism > fermentation > acetic acid biosynthesis
Identifier: 3.11.1
Parent bin: Carbohydrate metabolism > fermentation
Child terms with annotated genes: Carbohydrate metabolism > fermentation > acetic acid biosynthesis > aldehyde dehydrogenase (ALDH2B) (2)
